Organism: Fusarium circinatum. Proteins placed by automatic annotation (unreviewed entries).

Other members. Genes: FCIRC_8664 (A0A8H5TL64)

Pathway: protein neddylation (protein modification) in Fusarium circinatum.
